Organism: Lentzea flaviverrucosa. Proteins placed by automatic annotation (unreviewed entries).

Member: tRNA (guanine(46)-N(7))-methyltransferase (EC 2.1.1.33). Genes: trmB (SAMN05216195_105548, A0A1H9Q750)
  guanosine(46) in tRNA + S-adenosyl-L-methionine = N(7)-methylguanosine(46) in tRNA + S-adenosyl-L-homocysteine [RHEA:42708]

Pathway: N(7)-methylguanine-tRNA biosynthesis (trna modification) in Lentzea flaviverrucosa.
